A KEGG organism pathway
Organism: Sarcophilus harrisii (Tasmanian devil) (Eukaryotes > Animals > Mammals > other Metatheria)
Projected from a reference pathway through KEGG orthologs, so not all of it need apply to this organism.

## Interactions and regulation (reference wiring, genes placed by orthology)
Key: -> activation, -| inhibition, => induced expression, =| repressed expression, --- binding, -+- dissociation, ..> indirect effect, -/- lost interaction, ... state change.
KRAS/100927252 [KRAS]/100929426 [KRAS] -> PIK3CB group (PIK3CB, PIK3CA, PIK3CD, PIK3R1, PIK3R2, PIK3R3); BRAF/RAF1/ARAF; RALGDS
BRAF/RAF1/ARAF -> MAP2K1 (phosphorylation)
MAP2K1 -> MAPK1/MAPK3; MAPK9/MAPK10/MAPK8 (phosphorylation)
RALGDS -> RALA/RALB
RALA/RALB -> RALBP1; PLD2/PLD1
PLD2/PLD1 -> Phosphatidate
RALBP1 -| RAC1 group (RAC1, CDC42, RAC2, RAC3)
Phosphatidylinositol-3,4,5-trisphosphate -> PIK3CB group; ARHGEF6; AKT3/AKT1/AKT2
ARHGEF6 -> RAC1/RAC2/RAC3
RAC1/RAC2/RAC3 -> NFKB1/RELA
AKT3/AKT1/AKT2 -> CHUK/IKBKB/IKBKG (phosphorylation)
AKT3/AKT1/AKT2 -| BAD; CASP9 (phosphorylation)
BAD -| BCL2L1
CHUK/IKBKB/IKBKG -> NFKB1/RELA
TGFA -> EGFR
EGFR --- ERBB2
EGF -> EGFR
the complex of ERBB2 + EGFR -> JAK1
the complex of ERBB2 + EGFR ..> PIK3CB group
PIK3CB group -> Phosphatidylinositol-3,4,5-trisphosphate
AKT3/AKT1/AKT2 -> BCL2L1
AKT3/AKT1/AKT2 ..> NFKB1/RELA
AKT3/AKT1/AKT2 -> MTOR (phosphorylation)
MTOR -> RPS6KB1/RPS6KB2
NFKB1/RELA => VEGFA
JAK1 -> STAT3; STAT1 (phosphorylation)
STAT1 => VEGFA
STAT3 => VEGFA
CDK4/CDK6 --- CCND1
TP53 -/- CDKN1A; GADD45B/GADD45G/GADD45A; BAK1; DDB2; POLK
the complex of CDK4/CDK6 + CCND1 phosphorylates RB1
RB1 -+- E2F1/E2F2/E2F3
TGFB1/TGFB2/TGFB3 -> the complex of TGFBR1 + TGFBR2
the complex of TGFBR1 + TGFBR2 -> SMAD2/SMAD3 (phosphorylation)
SMAD2/SMAD3 --- SMAD4
TGFBR1 --- TGFBR2
BRCA2 --- RAD51

## Genes
KRAS (100915526): GTPase KRas isoform X1 [K07827]
100927252: ras-related protein Rab-26-like [K07827]
100929426: ras protein let-60-like [K07827]
PIK3CB (100929811): phosphatidylinositol 4,5-bisphosphate 3-kinase catalytic subunit beta isoform [K00922; EC 2.7.1.153]
PIK3CA (100932099): phosphatidylinositol 4,5-bisphosphate 3-kinase catalytic subunit alpha isoform [K00922; EC 2.7.1.153]
PIK3CD (105749979): phosphatidylinositol 4,5-bisphosphate 3-kinase catalytic subunit delta isoform [K00922; EC 2.7.1.153]
PIK3R1 (100924976): phosphatidylinositol 3-kinase regulatory subunit alpha isoform X2 [K02649]
PIK3R2 (100926892): phosphatidylinositol 3-kinase regulatory subunit beta [K02649]
PIK3R3 (100935230): phosphatidylinositol 3-kinase regulatory subunit gamma isoform X1 [K02649]
ARHGEF6 (100919550): rho guanine nucleotide exchange factor 6 isoform X1 [K05729]
RAC1 (100919657): ras-related C3 botulinum toxin substrate 1 isoform X1 [K04392]
RAC2 (100932383): ras-related C3 botulinum toxin substrate 2 [K07860]
RAC3 (100924669): ras-related C3 botulinum toxin substrate 3 isoform X1 [K07861]
NFKB1 (100917619): nuclear factor NF-kappa-B p105 subunit isoform X1 [K02580]
RELA (100932473): transcription factor p65 [K04735]
AKT3 (100913262): RAC-gamma serine/threonine-protein kinase [K04456; EC 2.7.11.1]
AKT1 (100917987): RAC-alpha serine/threonine-protein kinase [K04456; EC 2.7.11.1]
AKT2 (100925440): RAC-beta serine/threonine-protein kinase [K04456; EC 2.7.11.1]
CHUK (100913624): inhibitor of nuclear factor kappa-B kinase subunit alpha isoform X1 [K04467; EC 2.7.11.10]
IKBKB (100928932): inhibitor of nuclear factor kappa-B kinase subunit beta isoform X1 [K07209; EC 2.7.11.10]
IKBKG (100926701): NF-kappa-B essential modulator isoform X3 [K07210]
BAD (100923199): bcl2-associated agonist of cell death isoform X1 [K02158]
BCL2L1 (100915548): bcl-2-like protein 1 isoform X1 [K04570]
CASP9 (100931481): caspase-9 [K04399; EC 3.4.22.62]
ARAF (100913901): serine/threonine-protein kinase A-Raf [K08845; EC 2.7.11.1]
BRAF (100934801): serine/threonine-protein kinase B-raf isoform X1 [K04365; EC 2.7.11.1]
RAF1 (100935202): RAF proto-oncogene serine/threonine-protein kinase isoform X2 [K04366; EC 2.7.11.1]
MAP2K1 (100921899): dual specificity mitogen-activated protein kinase kinase 1 isoform X1 [K04368; EC 2.7.12.2]
MAPK1 (100913231): mitogen-activated protein kinase 1 isoform X1 [K04371; EC 2.7.11.24]
MAPK3 (100934330): mitogen-activated protein kinase 3 [K04371; EC 2.7.11.24]
MAPK9 (100924267): mitogen-activated protein kinase 9 isoform X1 [K04440; EC 2.7.11.24]
MAPK10 (100928480): mitogen-activated protein kinase 10 isoform X1 [K04440; EC 2.7.11.24]
MAPK8 (100930815): mitogen-activated protein kinase 8 isoform X1 [K04440; EC 2.7.11.24]
RALGDS (100917637): ral guanine nucleotide dissociation stimulator isoform X1 [K08732]
RALA (100922286): ras-related protein Ral-A [K07834]
RALB (100922803): ras-related protein Ral-B [K07835]
RALBP1 (100930842): ralA-binding protein 1 [K08773]
CDC42 (100918370): cell division control protein 42 homolog isoform X1 [K04393]
PLD2 (100914579): phospholipase D2 [K01115; EC 3.1.4.4]
PLD1 (100926651): phospholipase D1 isoform X1 [K01115; EC 3.1.4.4]
TGFA (100928770): protransforming growth factor alpha isoform X1 [K08774]
EGF (100933169): pro-epidermal growth factor isoform X1 [K04357]
EGFR (100914017): epidermal growth factor receptor isoform X1 [K04361; EC 2.7.10.1]
ERBB2 (100914727): receptor tyrosine-protein kinase erbB-2 isoform X1 [K05083; EC 2.7.10.1]
MTOR (100931480): serine/threonine-protein kinase mTOR isoform X1 [K07203; EC 2.7.11.1]
RPS6KB1 (100930707): ribosomal protein S6 kinase beta-1 isoform X2 [K04688; EC 2.7.11.1]
RPS6KB2 (100935081): ribosomal protein S6 kinase beta-2 isoform X1 [K04688; EC 2.7.11.1]
JAK1 (100916991): tyrosine-protein kinase JAK1 isoform X1 [K11217; EC 2.7.10.2]
STAT3 (100933581): signal transducer and activator of transcription 3 isoform X1 [K04692]
STAT1 (105749862): signal transducer and activator of transcription 1-alpha/beta [K11220]
VEGFA (100913423): vascular endothelial growth factor A [K05448]
CDK4 (100932899): cyclin-dependent kinase 4 [K02089; EC 2.7.11.22]
CDK6 (100924154): cyclin-dependent kinase 6 [K02091; EC 2.7.11.22]
CCND1 (100917462): G1/S-specific cyclin-D1 [K04503]
RB1 (100914196): retinoblastoma-associated protein [K06618]
E2F1 (116421696): transcription factor E2F1 isoform X1 [K17454]
E2F2 (100921594): transcription factor E2F2 [K09389]
E2F3 (100934669): transcription factor E2F3 isoform X1 [K06620]
TP53 (100922473): cellular tumor antigen p53 isoform X1 [K04451]
CDKN1A (100926666): cyclin-dependent kinase inhibitor 1 [K06625]
GADD45B (100920439): growth arrest and DNA damage-inducible protein GADD45 beta [K04402]
GADD45G (100926902): growth arrest and DNA damage-inducible protein GADD45 gamma [K04402]
GADD45A (116423727): growth arrest and DNA damage-inducible protein GADD45 alpha [K04402]
BAK1 (100916731): bcl-2 homologous antagonist/killer isoform X2 [K14021]
DDB2 (100916232): DNA damage-binding protein 2 [K10140]
POLK (100923657): DNA polymerase kappa isoform X1 [K03511; EC 2.7.7.7]
TGFB1 (100932607): LOW QUALITY PROTEIN: transforming growth factor beta-1 proprotein [K13375]
TGFB2 (100914910): transforming growth factor beta-2 proprotein [K13376]
TGFB3 (100929617): transforming growth factor beta-3 proprotein [K13377]
TGFBR1 (100913844): TGF-beta receptor type-1 isoform X1 [K04674; EC 2.7.11.30]
TGFBR2 (100913352): TGF-beta receptor type-2 [K04388; EC 2.7.11.30]
SMAD2 (100914956): mothers against decapentaplegic homolog 2 isoform X1 [K04500]
SMAD3 (100923201): mothers against decapentaplegic homolog 3 [K23605]
SMAD4 (100923569): mothers against decapentaplegic homolog 4 [K04501]
BRCA2 (100915673): breast cancer type 2 susceptibility protein [K08775]
RAD51 (100931619): DNA repair protein RAD51 homolog 1 [K04482]

This pathway is Pancreatic cancer - Sarcophilus harrisii (Tasmanian devil).
KEGG pathway shr05212
Class: Human Diseases > Cancer: specific types

Infiltrating ductal adenocarcinoma is the most common malignancy of the pancreas. When most investigators use the term 'pancreatic cancer' they are referring to pancreatic ductal adenocarcinoma (PDA). Normal duct epithelium progresses to infiltrating cancer through a series of histologically defined precursors (PanINs). The overexpression of HER-2/neu and activating point mutations in the K-ras gene occur early, inactivation of the p16 gene at an intermediate stage, and the inactivation of p53, SMAD4, and BRCA2 occur relatively late. Activated K-ras engages multiple effector pathways. Although EGF receptors are conventionally regarded as upstream activators of RAS proteins, they can also act as RAS signal transducers via RAS-induced autocrine activation of the EGFR family ligands. Moreover, PDA shows extensive genomic instability and aneuploidy. Telomere attrition and mutations in p53 and BRCA2 are likely to contribute to these phenotypes. Inactivation of the SMAD4 tumour suppressor gene leads to loss of the inhibitory influence of the transforming growth factor-beta signalling pathway.
